Organism: Rattus norvegicus (translated from human by orthology)

Regulation collected from pathway and interaction resources:
1. A0A0G2K3W8 inhibits [this gene product] [HINT, HPRD, SIGNOR; PMID 15121856, 30449689, 33894201, 20811152]
2. A6JXC6 inhibits [this gene product] [HINT, HPRD, Wang; PMID 17126328, 28036027]
3. Gsk3b inhibits [this gene product] [SIGNOR; PMID 16407209, 19833727]
4. A6KFI3 inhibits [this gene product] [SIGNOR; PMID 16166097]
5. D4A5V8 acts on [this gene product] [PhosphoSite, iPTMnet; PMID 12810726]
6. Prkdc inhibits [this gene product] [PhosphoSite, SIGNOR, iPTMnet; PMID 16166097]
7. Stk4 inhibits [this gene product] [REACH, RLIMS-P, SIGNOR, Sparser; PMID 24633305]
8. Signalling regulators without a cited paper, each acts on [this gene product]: A6JJR8, Mapk1 [PhosphoSite, iPTMnet]; Pask [iPTMnet]
9. Signalling regulators without a cited paper, each activates [this gene product]: A6K7B1, Mapk11, Sp1 [Wang]; Prkaca [KEGG]
10. Signalling regulators without a cited paper, each inhibits [this gene product]: Foxo1 [Wang]
11. [this gene product] ([this gene product]) induces transcription of [this gene product] [ExTRI, HTRI, HTRIdb, TFactS, TRRD, DoRothEA confidence A; PMID 10499550, 10537169, 11181516, 11457885, 11590182, 12525833, 12684063, 15121856, 16630561, 17150967, 17259388, 17403901, 18538137, 20448145, 20802254, 20811152, 21081123, 21108535, 21652712, 21779870, 21821004, 22669743, 23331010, 24290880, 24371999, 9252422]
12. A6K7B1 induces transcription of [this gene product] [ExTRI, KEGG, Pavlidis2021, TFactS, TFe, DoRothEA confidence A; PMID 10652343, 11278466, 11875061, 12052878, 12970316, 17510498, 19141476, 21385937]
13. Foxo1 (Forkhead box protein O1) represses transcription of [this gene product] [ExTRI, GOA, NTNU.Curated; PMID 12219087, 12488434, 17510498, 21335550, 21533167]
14. Mafa (Transcription factor MafA) induces transcription of [this gene product] [ExTRI, GEREDB, KEGG, SIGNOR; PMID 17149590, 17259388, 18522939, 23863625]
15. Ppara (Peroxisome proliferator-activated receptor alpha) induces transcription of [this gene product] [ExTRI, GEREDB, NTNU.Curated; PMID 17991720, 18718916, 19039651, 20644547]
16. Neurod1 (Neurogenic differentiation factor 1) induces transcription of [this gene product] [ExTRI, Pavlidis2021; PMID 17259388, 20448145, 9230347]
17. Srebf1 (Sterol regulatory element-binding protein 1) represses transcription of [this gene product] [ExTRI, GEREDB, NTNU.Curated, TRRUST, DoRothEA confidence D; PMID 16091421, 16644917, 21652712]
18. Nkx6-1 (Homeobox protein Nkx-6.1) represses transcription of [this gene product] [ExTRI, GEREDB, KEGG; PMID 21108535, 9230347]
19. Pax6 (Paired box protein Pax-6) induces transcription of [this gene product] [ExTRI, KEGG, Pavlidis2021; PMID 12052878, 15180990]
20. Sox9 (Transcription factor SOX-9) induces transcription of [this gene product] [ExTRI, NTNU.Curated, Pavlidis2021; PMID 20448145, 21829703]
21. Atf3 (Cyclic AMP-dependent transcription factor ATF-3) represses transcription of [this gene product] [ExTRI, NTNU.Curated; PMID 21821004]
22. Atf6 (Cyclic AMP-dependent transcription factor ATF-6 alpha) represses transcription of [this gene product] [GEREDB, TRRUST, DoRothEA confidence D; PMID 18450959]
23. Egr1 induces transcription of [this gene product] [ExTRI, NTNU.Curated; PMID 17150967]
24. Foxa1 induces transcription of [this gene product] [ExTRI, GEREDB, NTNU.Curated, TFe, DoRothEA confidence A; PMID 19141476]
25. Hcfc1 induces transcription of [this gene product] [GOA; PMID 24250814]
26. Klf11 induces transcription of [this gene product] [DoRothEA-A, HTRI, HTRIdb, PAZAR, TRRUST, DoRothEA confidence A; PMID 19843526]
27. Maf induces transcription of [this gene product] [Pavlidis2021; PMID 12551916]
28. Nr3c1 represses transcription of [this gene product] [ExTRI, NTNU.Curated; PMID 23274887]
29. Onecut1 induces transcription of [this gene product] [ExTRI, KEGG; PMID 12781686]
30. Usf2 induces transcription of [this gene product] [RegNetwork, TRED, TRRUST, DoRothEA confidence A; PMID 10393088]
31. Phosphorylation at Thr11 by Prkdc [PhosphoSite, SIGNOR; PMID 16166097]; Stk4 [REACH, RLIMS-P, SIGNOR, Sparser; PMID 24633305]
32. Phosphorylation at Ser61 by Gsk3b [PhosphoSite, SIGNOR; PMID 16407209]; A6JJR8 [PhosphoSite]; Mapk1 [PhosphoSite]; D4A5V8 [PhosphoSite]
33. Phosphorylation at Ser66 by Gsk3b [PhosphoSite, SIGNOR; PMID 16407209]; A6JJR8 [PhosphoSite]; Mapk1 [PhosphoSite]; D4A5V8 [PhosphoSite]
34. Phosphorylation at Thr154 by Pask [PhosphoSite]
35. Phosphorylation at Ser268 by Gsk3b [SIGNOR; PMID 19833727]; Gsk3b [PhosphoSite]
36. Phosphorylation at Ser272 by Gsk3b [SIGNOR; PMID 19833727]; Gsk3b [PhosphoSite]
37. Binding partners, no direction known: Mafa [HINT, HPRD; PMID 15664999, 15665000]; Pbx1 [LMPID, SPIKE; PMID 8524276]; [this gene product] [HINT, HPRD; PMID 15664999, 15665000]

Target: Pdx1
Identifier: P52947
Protein name: Pancreas/duodenum homeobox protein 1